One subsystem of AGORA2 Lachnospiraceae nov ERR1022389, a genome-scale metabolic model of Lachnospiraceae nov ERR1022389, version 2.01: 4 reactions and 4 genes.
Reactions are grouped by the subsystem they have in other AGORA2 strains.

1. Adenine Phosphoribosyltransferase, EC 2.4.2.7, 2.4.2.8
   Adenine + 5-Phospho-alpha-D-ribose 1-diphosphate => AMP + Diphosphate  (cytoplasm)
   Genes: ERR1022389.contigs.RAST.CDS.3713
   Rhea 16612; KEGG R00190; MetaNetX MNXR95482

2. Guanine Phosphoribosyltransferase, EC 2.4.2.22, 2.4.2.7, 2.4.2.8
   Guanine + 5-Phospho-alpha-D-ribose 1-diphosphate => GMP + Diphosphate  (cytoplasm)
   Genes: ERR1022389.contigs.RAST.CDS.4149 or ERR1022389.contigs.RAST.CDS.1263
   Rhea 25427; KEGG R01229; MetaNetX MNXR100409

3. Hypoxanthine Phosphoribosyltransferase (Hypoxanthine), EC 2.4.2.8
   Hypoxanthine + 5-Phospho-alpha-D-ribose 1-diphosphate => IMP + Diphosphate  (cytoplasm)
   Genes: ERR1022389.contigs.RAST.CDS.4149
   Rhea 17976; KEGG R01132; MetaNetX MNXR100752

4. uracil phosphoribosyltransferase, EC 2.4.2.9
   5-Phospho-alpha-D-ribose 1-diphosphate + uracil => Diphosphate + UMP  (cytoplasm)
   Genes: ERR1022389.contigs.RAST.CDS.4781 and unknown gene
   KEGG R00966; MetaNetX MNXR105142

Subsystem: Nucleotide salvage pathway